Chloroalkane and chloroalkene degradation - Intestinimonas butyriciproducens
KEGG pathway ibu00625
Organism: Intestinimonas butyriciproducens (Prokaryotes > Bacteria > Clostridia > Intestinimonas)
The steps and any description are KEGG's general ones. This genome's genes are matched to them by orthology.
Class: Metabolism > Xenobiotics biodegradation and metabolism

Reactions:
- Chloroacetaldehyde => Chloroacetic acid. Chloroacetaldehyde + NAD+ + H2O <=> Chloroacetic acid + NADH + H+ (R05286, EC 1.2.1.3). Catalysed by aldehyde dehydrogenase (NAD+): IB211_02884, IB211_02280.
- Chloroacetic acid => Glycolate. Chloroacetic acid + H2O <=> Glycolate + Hydrochloric acid (R05287, EC 3.8.1.2). Catalysed by 2-haloacid dehalogenase: IB211_00256c.
- trans-3-Chloroallyl aldehyde => trans-3-Chloroacrylic acid. trans-3-Chloroallyl aldehyde + H2O <=> trans-3-Chloroacrylic acid + 2 H+ (R05237, EC 1.2.1.3). Catalysed by aldehyde dehydrogenase (NAD+): IB211_02884, IB211_02280.
- cis-3-Chloroallyl aldehyde => cis-3-Chloroacrylic acid. cis-3-Chloroallyl aldehyde + H2O <=> cis-3-Chloroacrylic acid + 2 H+ (R05238, EC 1.2.1.3). Catalysed by aldehyde dehydrogenase (NAD+): IB211_02884, IB211_02280.
- Acetylene => Ethylene. Acetylene + Reduced ferredoxin + 2 H+ + ATP + H2O <=> Ethylene + Oxidized ferredoxin + ADP + Orthophosphate (R05496, EC 1.18.6.1). Catalysed by nitrogenase iron protein NifH: IB211_01374c.
